Thymidylate biosynthesis in Polystyrenella longa Pla110

Genome GCF_007750395.1 (Planctomycetota); 3 of 7 orthologous groups present.

- Dcd, dCTP deaminase (COG0717; EC 3.5.4.13): Pla110_RS01840 (WP_144992633.1, 188 aa)
  dCTP + H2O + H(+) = dUTP + NH4(+)
- ThyX, Thymidylate synthase, FAD-dependent (COG1351; EC 2.1.1.148): Pla110_RS00460 (WP_144992099.1, 301 aa)
  dUMP + (6R)-5,10-methylene-5,6,7,8-tetrahydrofolate + NADPH + H(+) = dTMP + (6S)-5,6,7,8-tetrahydrofolate + NADP(+)
- Tmk, Thymidylate kinase (COG0125; EC 2.7.4.9): Pla110_RS05615 (WP_144994071.1, 223 aa)
  dTMP + ATP = dTDP + ADP
Not found in this genome: NrdD (COG1328), Dut (COG0756), Dut2 (COG4508), ThyA (COG0207)
